Pentose and glucuronate interconversions in Rodentibacter pneumotropicus DSM 21403
Subsystem of AGORA2 Rodentibacter pneumotropicus DSM 21403, a genome-scale metabolic model of Rodentibacter pneumotropicus DSM 21403, version 2.01. It holds 10 reactions and 8 genes.

1. arabinose-5-phosphate isomerase (A5PISO), EC 5.3.1.13
   D-ribulose 5-phosphate(2-) <-> D-Arabinose 5-phosphate  (cytosol)
   Genes: A3GE_RS0102680

2. glucuronate isomerase (D-glucuronate) (GUI1), EC 5.3.1.12
   D-glucuronate <-> D-Fructuronate  (cytosol)
   Genes: A3GE_RS0109715

3. Mannonate oxidoreductase (MANAO), EC 1.1.1.57
   D-Mannonate + NAD+ <-> D-Fructuronate + H+ + NADH  (cytosol)
   Genes: A3GE_RS0109720

4. glucuronate isomerase (D-galacturonate) (GUI2), EC 5.3.1.12
   D-Galacturonate <-> D-Tagaturonate  (cytosol)
   Genes: A3GE_RS0109715

5. D-mannonate hydrolyase (MNNH), EC 4.2.1.8
   D-Mannonate -> 2-Dehydro-3-deoxy-D-gluconate + H2O  (cytosol)
   Genes: A3GE_RS0109755

6. 2-dehydro-3-deoxygluconokinase (DDGLK), EC 2.7.1.178, 2.7.1.45
   2-Dehydro-3-deoxy-D-gluconate + ATP -> 2-Dehydro-3-deoxy-D-gluconate 6-phosphate + ADP + H+  (cytosol)
   Genes: A3GE_RS0109725

7. L-ribulose-phosphate 4-epimerase (RBP4E), EC 5.1.3.4
   L-Ribulose 5-phosphate <-> D-xylulose 5-phosphate(2-)  (cytosol)
   Genes: A3GE_RS0108085

8. xylose isomerase (XYLI1), EC 5.3.1.5
   aldehydo-D-xylose <-> D-xylulose  (cytosol)
   Genes: A3GE_RS0105250

9. 3-Dehydro-L-gulonate:NAD+ 2-oxidoreductase (3DGUR), EC 1.1.1.130
   3-dehydro-L-gulonate + NADP+ <-> (4R,5S)-4,5,6-trihydroxy-2,3-dioxohexanoate + H+ + NADPH  (cytosol)
   Genes: A3GE_RS0103805

10. 2,3 dioxo-L-gulonate reductase (DOGULNR), EC 1.1.1.-
   (4R,5S)-4,5,6-trihydroxy-2,3-dioxohexanoate + H+ + NADH -> 3-dehydro-L-gulonate + NAD+  (cytosol)
   Genes: A3GE_RS0103805